Photosynthesis > photophosphorylation > photosystem II > PS-II complex > reaction center complex > component CP47/PsbB
Durio zibethinus, MapMan bin assignment (PLAZA 5.0)

Identifier: 1.1.1.2.1.3
Parent bin: Photosynthesis > photophosphorylation > photosystem II > PS-II complex > reaction center complex

Genes assigned to this bin (5):
Duzib237G0002 Duzib256G0004 Duzib124G0006 Duzib252G0006 Duzib026G0003
